Cyanoamino acid metabolism - Thermococcus litoralis
KEGG pathway tlt00460
Organism: Thermococcus litoralis (Prokaryotes > Archaea > Methanobacteriota > Thermococcus)
Projected from a reference pathway through KEGG orthologs, so not all of it need apply to this organism.
Class: Metabolism > Metabolism of other amino acids

Reactions:
- L-Asparagine => L-Aspartate. L-Asparagine + H2O <=> L-Aspartate + Ammonia (R00485, EC 3.5.1.1). Catalysed by L-asparaginase: OCC_10209; L-asparaginase / beta-aspartyl-peptidase: OCC_12356.
- Dhurrin => (S)-4-Hydroxymandelonitrile. Dhurrin + H2O <=> (S)-4-Hydroxymandelonitrile + beta-D-Glucose (R10035, EC 3.2.1.21). Catalysed by beta-glucosidase: OCC_00402, OCC_04445.
- Glycine <=> L-Serine. 5,10-Methylenetetrahydrofolate + Glycine + H2O <=> Tetrahydrofolate + L-Serine (R00945, EC 2.1.2.1). Catalysed by glycine hydroxymethyltransferase: OCC_04650.
- Prunasin => Mandelonitrile. Prunasin + H2O <=> Mandelonitrile + D-Glucose (R02558, EC 3.2.1.21). Catalysed by beta-glucosidase: OCC_00402, OCC_04445.
- Amygdalin => Prunasin. Prunasin + D-Glucose <=> Amygdalin + H2O (R02985, EC 3.2.1.21). Catalysed by beta-glucosidase: OCC_00402, OCC_04445.
- Lotaustralin => (2R)-2-Hydroxy-2-methylbutanenitrile. Lotaustralin + H2O <=> (2R)-2-Hydroxy-2-methylbutanenitrile + beta-D-Glucose (R10039, EC 3.2.1.21). Catalysed by beta-glucosidase: OCC_00402, OCC_04445.
- Linamarin => Acetone cyanohydrin. Linamarin + H2O <=> Acetone cyanohydrin + beta-D-Glucose (R10040, EC 3.2.1.21). Catalysed by beta-glucosidase: OCC_00402, OCC_04445.
